A KEGG organism pathway
Organism: Anaerocellum danielii (Prokaryotes > Bacteria > other Bacillota > Anaerocellum)
Projected from a reference pathway through KEGG orthologs, so not all of it need apply to this organism.

Reactions:
- L-Formylkynurenine => L-Kynurenine. L-Formylkynurenine + H2O <=> Formate + L-Kynurenine (R01959, EC 3.5.1.9). Catalysed by arylformamidase: SOJ16_000548.
- Formylanthranilate => Anthranilate. Formylanthranilate + H2O <=> Formate + Anthranilate (R00988, EC 3.5.1.9). Catalysed by arylformamidase: SOJ16_000548.
- 2-Oxoadipate => Glutaryl-CoA. 2-Oxoadipate + CoA + NAD+ <=> Glutaryl-CoA + CO2 + NADH + H+ (R01933, EC 1.2.1.-). Catalysed by dihydrolipoyl dehydrogenase: SOJ16_000691.
- 5-Hydroxy-N-formylkynurenine => 5-Hydroxykynurenine. 5-Hydroxy-N-formylkynurenine + H2O <=> 5-Hydroxykynurenine + Formate (R04911, EC 3.5.1.9). Catalysed by arylformamidase: SOJ16_000548.

This pathway is Tryptophan metabolism - Anaerocellum danielii.
KEGG pathway cdan00380
Class: Metabolism > Amino acid metabolism
